Pathway: Glyoxylate and dicarboxylate metabolism - Skermanella rosea
KEGG pathway sroe00630
Organism: Skermanella rosea (Prokaryotes > Bacteria > Alphaproteobacteria > Skermanella)
The steps and any description are KEGG's general ones. This genome's genes are matched to them by orthology.
Class: Metabolism > Carbohydrate metabolism

Glyoxylate cycle (module M00012, complete in this genome)
(1) Acetyl-CoA + Oxaloacetate <=> Citrate. Citrate + CoA <=> Acetyl-CoA + H2O + Oxaloacetate (R00351, EC 2.3.3.1). Catalysed by citrate synthase: gltA (JL101_010835).
(2) Citrate <=> cis-Aconitate. Citrate <=> cis-Aconitate + H2O (R01325, EC 4.2.1.3). Catalysed by aconitate hydratase: acnA (JL101_002705); aconitate hydratase 2 / 2-methylisocitrate dehydratase: acnB (JL101_002700).
(3) cis-Aconitate <=> Isocitrate. Isocitrate <=> cis-Aconitate + H2O (R01900, EC 4.2.1.3). Catalysed by aconitate hydratase: acnA; aconitate hydratase 2 / 2-methylisocitrate dehydratase: acnB.
(4) Isocitrate => Glyoxylate. Isocitrate <=> Succinate + Glyoxylate (R00479, EC 4.1.3.1). Catalysed by isocitrate/methylisocitrate lyase: aceA (JL101_023980).
(5) Acetyl-CoA + Glyoxylate <=> (S)-Malate. (S)-Malate + CoA <=> Acetyl-CoA + H2O + Glyoxylate (R00472, EC 2.3.3.9). Catalysed by malate synthase: JL101_004355.
(6) (S)-Malate <=> Oxaloacetate. (S)-Malate + NAD+ <=> Oxaloacetate + NADH + H+ (R00342, EC 1.1.1.37). Catalysed by malate dehydrogenase: mdh (JL101_001485).

Ethylmalonyl pathway (module M00373, partly present)
(1) Acetyl-CoA => Acetoacetyl-CoA. 2 Acetyl-CoA <=> CoA + Acetoacetyl-CoA (R00238, EC 2.3.1.9). Catalysed by acetyl-CoA C-acetyltransferase: JL101_000435, JL101_013875, bktB (JL101_021395), JL101_029225.
(2) Acetoacetyl-CoA => (R)-3-Hydroxybutanoyl-CoA. (R)-3-Hydroxybutanoyl-CoA + NADP+ <=> Acetoacetyl-CoA + NADPH + H+ (R01977, EC 1.1.1.36). Catalysed by acetoacetyl-CoA reductase: phbB (JL101_013870).
(3) (R)-3-Hydroxybutanoyl-CoA => Crotonoyl-CoA. (R)-3-Hydroxybutanoyl-CoA <=> Crotonoyl-CoA + H2O (R03027, EC 4.2.1.55). Catalysed by 3-hydroxybutyryl-CoA dehydratase: JL101_019550.
(4) Crotonoyl-CoA => (2S)-Ethylmalonyl-CoA. (2S)-Ethylmalonyl-CoA + NADP+ <=> Crotonoyl-CoA + CO2 + NADPH + H+ (R09291, EC 1.3.1.85). Catalysed by crotonyl-CoA carboxylase/reductase: ccrA (JL101_014995).
(5) (2S)-Ethylmalonyl-CoA <=> (2R)-Ethylmalonyl-CoA (R09979, EC 5.1.99.1). Catalysed by methylmalonyl-CoA/ethylmalonyl-CoA epimerase: mce (JL101_010705).
(6) (2R)-Ethylmalonyl-CoA <=> (2S)-Methylsuccinyl-CoA (R09292, EC 5.4.99.63). Catalysed by ethylmalonyl-CoA mutase: JL101_014990.
(7) (2S)-Methylsuccinyl-CoA => 2-Methylfumaryl-CoA. Reaction R09293. No gene is listed for this step.
(8) 2-Methylfumaryl-CoA => L-erythro-3-Methylmalyl-CoA. Reaction R05076. No gene is listed for this step.
(9) L-erythro-3-Methylmalyl-CoA => Propanoyl-CoA + Glyoxylate. Reaction R00934. No gene is listed for this step.
(10) Glyoxylate <=> L-Malyl-CoA. Reaction R00473. No gene is listed for this step.
(11) L-Malyl-CoA => (S)-Malate. Reaction R10612. No gene is listed for this step.
(12) From the product of step 9: Propanoyl-CoA => (S)-Methylmalonyl-CoA. ATP + Propanoyl-CoA + HCO3- <=> ADP + Orthophosphate + (S)-Methylmalonyl-CoA (R01859, EC 6.4.1.3). Catalysed by propionyl-CoA carboxylase alpha subunit: JL101_014240.
(13) (S)-Methylmalonyl-CoA => (R)-Methylmalonyl-CoA. (R)-Methylmalonyl-CoA <=> (S)-Methylmalonyl-CoA (R02765, EC 5.1.99.1). Catalysed by methylmalonyl-CoA/ethylmalonyl-CoA epimerase: mce.
(14) (R)-Methylmalonyl-CoA <=> Succinyl-CoA (R00833, EC 5.4.99.2). Catalysed by methylmalonyl-CoA mutase: scpA (JL101_014230); methylmalonyl-CoA mutase, N-terminal domain: JL101_004020; methylmalonyl-CoA mutase, C-terminal domain: JL101_004025.

Further reactions
- D-Ribulose 1,5-bisphosphate => 2-Phosphoglycolate + 3-Phospho-D-glycerate. D-Ribulose 1,5-bisphosphate + Oxygen <=> 3-Phospho-D-glycerate + 2-Phosphoglycolate (R03140, EC 4.1.1.39). Catalysed by ribulose-bisphosphate carboxylase small chain: JL101_001180.
- 2-Phosphoglycolate => Glycolate. 2-Phosphoglycolate + H2O <=> Glycolate + Orthophosphate (R01334, EC 3.1.3.18). Catalysed by phosphoglycolate phosphatase: JL101_008275.
- Glycolate + Oxygen <=> Glyoxylate + Hydrogen peroxide (R00475, EC 1.1.3.15). Catalysed by glycolate dehydrogenase FAD-linked subunit: JL101_022055; glycolate dehydrogenase FAD-binding subunit: glcE (JL101_022050); glycolate dehydrogenase iron-sulfur subunit: glcF (JL101_022045).
- Hydrogen peroxide => Oxygen. 2 Hydrogen peroxide <=> Oxygen + 2 H2O (R00009, EC 1.11.1.6). Catalysed by catalase: JL101_024315.
- Glyoxylate + L-Glutamate => 2-Oxoglutarate + Glycine. Glycine + 2-Oxoglutarate <=> Glyoxylate + L-Glutamate (R00372, EC 2.6.1.44). Catalysed by alanine-glyoxylate transaminase / serine-glyoxylate transaminase / serine-pyruvate transaminase: JL101_023880.
- Glyoxylate => Glycine. L-Alanine + Glyoxylate <=> Pyruvate + Glycine (R00369, EC 2.6.1.44). Catalysed by alanine-glyoxylate transaminase / serine-glyoxylate transaminase / serine-pyruvate transaminase: JL101_023880.
- Glycine => L-Serine. 5,10-Methylenetetrahydrofolate + Glycine + H2O <=> Tetrahydrofolate + L-Serine (R00945, EC 2.1.2.1). Catalysed by glycine hydroxymethyltransferase: JL101_001325.
- L-Serine + Glyoxylate <=> Hydroxypyruvate + Glycine (R00588, EC 2.6.1.45). Catalysed by alanine-glyoxylate transaminase / serine-glyoxylate transaminase / serine-pyruvate transaminase: JL101_023880.
- Hydroxypyruvate => D-Glycerate. D-Glycerate + NAD+ <=> Hydroxypyruvate + NADH + H+ (R01388, EC 1.1.1.81). Catalysed by glyoxylate/hydroxypyruvate reductase: JL101_023670.
- Hydroxypyruvate => D-Glycerate. D-Glycerate + NADP+ <=> Hydroxypyruvate + NADPH + H+ (R01392, EC 1.1.1.79, 1.1.1.81). Catalysed by glyoxylate/hydroxypyruvate reductase: JL101_023670.
- Glycine => Ammonia. Glycine + Tetrahydrofolate + NAD+ <=> 5,10-Methylenetetrahydrofolate + Ammonia + CO2 + NADH + H+ (R01221, EC 1.4.1.27). Catalysed by glycine cleavage system P protein (glycine dehydrogenase) subunit 1: gcvPA (JL101_001820); glycine cleavage system P protein (glycine dehydrogenase) subunit 2: gcvPB (JL101_001825); dihydrolipoyl dehydrogenase: lpdA (JL101_001530), lpdA (JL101_012305); glycine cleavage system T protein (aminomethyltransferase): gcvT (JL101_001810); glycine cleavage system H protein: gcvH (JL101_001815).
- Glyoxylate => 2-Hydroxy-3-oxopropanoate. 2 Glyoxylate <=> 2-Hydroxy-3-oxopropanoate + CO2 (R00013, EC 4.1.1.47). Catalysed by tartronate-semialdehyde synthase: gcl (JL101_028700).
- Formate <=> CO2. Formate + NAD+ <=> H+ + CO2 + NADH (R00519, EC 1.17.1.9). Catalysed by formate dehydrogenase iron-sulfur subunit: fdh3B (JL101_003105); formate dehydrogenase subunit gamma: JL101_015955.
- Oxalyl-CoA => Formyl-CoA. Oxalyl-CoA <=> Formyl-CoA + CO2 (R01908, EC 4.1.1.8). Catalysed by oxalyl-CoA decarboxylase: oxc (JL101_030465).
- Formyl-CoA => Oxalyl-CoA + Formate. Formyl-CoA + Oxalate <=> Formate + Oxalyl-CoA (R07290, EC 2.8.3.16). Catalysed by formyl-CoA transferase: frc (JL101_030470).
- Glycolate <=> Glyoxylate. Glycolate + NADP+ <=> Glyoxylate + NADPH + H+ (R00465, EC 1.1.1.79). Catalysed by glyoxylate/hydroxypyruvate reductase: JL101_023670.
- Glycolate => Glyoxylate. Glycolate + Acceptor <=> Glyoxylate + Reduced acceptor (R00476, EC 1.1.99.14). Catalysed by glycolate dehydrogenase FAD-linked subunit: JL101_022055; glycolate dehydrogenase FAD-binding subunit: glcE; glycolate dehydrogenase iron-sulfur subunit: glcF.
- L-Glutamate => L-Glutamine. ATP + L-Glutamate + Ammonia <=> ADP + Orthophosphate + L-Glutamine (R00253, EC 6.3.1.2). Catalysed by glutamine synthetase: glnA (JL101_010550), JL101_017225, JL101_019680.
- Hydroxypyruvate <=> 2-Hydroxy-3-oxopropanoate (R01394, EC 5.3.1.22). Catalysed by hydroxypyruvate isomerase: hyi (JL101_028695).
- D-Glycerate <=> 2-Hydroxy-3-oxopropanoate. D-Glycerate + NAD+ <=> 2-Hydroxy-3-oxopropanoate + NADH + H+ (R01745, EC 1.1.1.60). Catalysed by 2-hydroxy-3-oxopropionate reductase: glxR (JL101_016145), glxR (JL101_028690).
- D-Glycerate <=> 2-Hydroxy-3-oxopropanoate. D-Glycerate + NADP+ <=> 2-Hydroxy-3-oxopropanoate + NADPH + H+ (R01747, EC 1.1.1.60). Catalysed by 2-hydroxy-3-oxopropionate reductase: glxR.
- Acetate => Acetyl-CoA. ATP + Acetate + CoA <=> AMP + Diphosphate + Acetyl-CoA (R00235, EC 6.2.1.1). Catalysed by acetyl-CoA synthetase: JL101_015905, JL101_027935, acs (JL101_028125).
- 4-Hydroxy-2-oxoglutarate <=> Pyruvate + Glyoxylate (R00470, EC 4.1.3.42). Catalysed by 2-dehydro-3-deoxyphosphogluconate aldolase / (4S)-4-hydroxy-2-oxoglutarate aldolase: eda (JL101_009045).
- N-Formylderivatives => Formate. N-Formyl-L-glutamate + H2O <=> Formate + L-Glutamate (R00525, EC 3.5.1.68). Catalysed by N-formylglutamate deformylase: JL101_009345, hutG (JL101_034225).
- N-Formylderivatives => Formate. 10-Formyltetrahydrofolate + H2O <=> Formate + Tetrahydrofolate (R00944, EC 3.5.1.10). Catalysed by formyltetrahydrofolate deformylase: purU (JL101_018950).
- N-Formylderivatives => Formate. L-Formylkynurenine + H2O <=> Formate + L-Kynurenine (R01959, EC 3.5.1.9). Catalysed by arylformamidase: JL101_011920.
- meso-Tartaric acid <=> 2-Hydroxy-3-oxosuccinate. meso-Tartaric acid + NAD+ <=> 2-Hydroxy-3-oxosuccinate + NADH + H+ (R02545, EC 1.1.1.93). Catalysed by tartrate dehydrogenase/decarboxylase / D-malate dehydrogenase: JL101_007105.
- (R,R)-Tartaric acid <=> 2-Hydroxy-3-oxosuccinate. (R,R)-Tartaric acid + NAD+ <=> 2-Hydroxy-3-oxosuccinate + NADH + H+ (R06180, EC 1.1.1.93). Catalysed by tartrate dehydrogenase/decarboxylase / D-malate dehydrogenase: JL101_007105.

Modules complete in this genome
- Glyoxylate cycle (M00012)
- Glycine cleavage system (M00621)
